AMP biosynthesis via salvage pathway in Intrasporangium oryzae NRRL B-24470

Class: Purine metabolism. Proteins placed by automatic annotation (unreviewed entries).

Sub-pathway: AMP from ADP
Step 1 of 1: adenylate kinase (EC 2.7.4.3). Genes: adk (N865_03780, W9GE13)
  AMP + ATP = 2 ADP [RHEA:12973]

Sub-pathway: AMP from adenine
Step 1 of 1: adenine phosphoribosyltransferase (EC 2.4.2.7). Genes: apt (N865_15340, W9G6M2)
  AMP + diphosphate = 5-phospho-alpha-D-ribose 1-diphosphate + adenine [RHEA:16609]
